Tetrahydrofolate interconversion in Hyalomma excavatum

Class: One-carbon metabolism. Proteins placed by automatic annotation (unreviewed entries).

Member: glycine hydroxymethyltransferase (EC 2.1.2.1). Genes: A0A131XBZ5, A0A131XKU2
  (6R)-5,10-methylene-5,6,7,8-tetrahydrofolate + glycine + H2O = (6S)-5,6,7,8-tetrahydrofolate + L-serine [RHEA:15481]
